EMBL GEMs Nonomuraea pusilla DSM 43357: Phosphate and sulfur
Organism: Nonomuraea pusilla DSM 43357
5 reactions and 2 genes.
The model file names no subsystems; reactions are grouped by the subsystem or pathway that their identifiers have in BiGG, VMH, KEGG or MetaCyc, so a group may be only a fragment of its pathway.

1. FmnRD dependent monooxygenase  methanesulfonate (FDMO_1)
   Methanesulfonate + O2 + Flavin mononucleotide reduced => Formaldehyde + FMN + H+ + H2O + Sulfite  (cytosol)
   Genes: WP_091103009.1

2. Sulfite reductase  NADPH2 (SULR_1), EC 1.8.1.2
   4 H+ + 3 Nicotinamide adenine dinucleotide phosphate - reduced + Sulfite => 3 H2O + Hydrogen sulfide + 3 Nicotinamide adenine dinucleotide phosphate  (cytosol)
   Genes: WP_091103101.1

3. FMN dependent monooxygenase  butanesulfonate (FDMO2_1)
   O2 + Butanesulfonate + Flavin mononucleotide reduced => Butanal + FMN + H+ + H2O + Sulfite  (cytosol)
   Genes: WP_091103009.1

4. FMN dependent monooxygenase  hexanesulfonate (FDMO3_1)
   O2 + Flavin mononucleotide reduced + Hexanesulfonate => FMN + H+ + H2O + Sulfite + Hexanal  (cytosol)
   Genes: WP_091103009.1

5. FMN dependent monooxygenase  taurine (FDMO4_1)
   O2 + Taurine + Flavin mononucleotide reduced => FMN + H+ + H2O + Sulfite + Aminoacetaldehyde  (cytosol)
   Genes: WP_091103009.1

Genes: WP_091103009.1, WP_091103101.1